AGORA2 Mediterraneibacter massiliensis DSM 100837: Cell wall biosynthesis
Organism: Mediterraneibacter massiliensis DSM 100837
55 reactions and 26 genes.
Reactions are grouped by the subsystem they have in other AGORA2 strains.

reaction | equation | compartment | EC | gene rule | PMID
N-Acetyl-D-glucosamine(anhydrous)N-Acetylmuramyl-tripeptide amidase | N-Acetyl-D-glucosamine(anhydrous)N-Acetylmuramyl-tripeptide + H2O → L-alanine-D-glutamate-meso-2,6-diaminoheptanedioate + N-Acetyl-D-glucosamine(anhydrous)N-Acetylmuramic acid | cytoplasm | - | BN3282_RS02030 or BN3282_RS04295 or BN3282_RS03360 | -
N-Acetyl-D-glucosamine(anhydrous)N-Acetylmuramyl-tetrapeptide amidase | N-Acetyl-D-glucosamine(anhydrous)N-Acetylmuramyl-tetrapeptide + H2O → L-alanine-D-glutamate-meso-2,6-diaminoheptanedioate-D-alanine + N-Acetyl-D-glucosamine(anhydrous)N-Acetylmuramic acid | cytoplasm | - | BN3282_RS04295 or BN3282_RS03360 or BN3282_RS02030 | -
anhydrous-N-Acetylmuramyl-tripeptide amidase | 1,6-anhydrous-N-Acetylmuramyl-tripeptide + H2O → L-alanine-D-glutamate-meso-2,6-diaminoheptanedioate + 1,6-anhydrous-N-Acetylmuramate | cytoplasm | - | BN3282_RS04295 or BN3282_RS03360 or BN3282_RS02030 | -
anhydrous-N-Acetylmuramyl-tetrapeptide amidase | 1,6-anhydrous-N-Acetylmuramyl-tetrapeptide + H2O → L-alanine-D-glutamate-meso-2,6-diaminoheptanedioate-D-alanine + 1,6-anhydrous-N-Acetylmuramate | cytoplasm | - | BN3282_RS03360 or BN3282_RS04295 or BN3282_RS02030 | -
CDP-glycerol polyglycerophosphate glycerophosphotransferase | N-Acetyl-beta-D-mannosaminyl-1,4-N-acetyl-D- glucosaminyldiphosphoundecaprenol + 45 CDPglycerol ⇌ 45 CMP + 45 H+ + Prenol-45n teichoic acid | cytoplasm | - | - | -
D-alanine-polyphosphoribitol ligase | 45 D-alanine + 45 ATP + Prenol-45n teichoic acid → 45 AMP + 45 H2O + 45 Diphosphate + Prenol-45n teichoic acid-alanine substituted | cytoplasm | - | - | -
Teichoic acid D-alanine substituted export | Peptidoglycan polymer (n-1 subunits) + Prenol-45n teichoic acid-alanine substituted ⇌ glycerol teichoic acid (n=45), linked, D-ala substituted + Undecaprenyl phosphate | cytoplasm | - | BN3282_RS10250 | -
UDP-N-acetylglucosamine:undecaprenylphosphate N-acetylglucosamine -1-phosphate transferase | UDP-N-acetyl-alpha-D-glucosamine(2-) + Undecaprenyl phosphate → UMP + Undecaprenyl diphospho N-acetyl-glucosamine | cytoplasm | 2.7.8.33 | - | -
Minor teichoic acid synthesis (n=30) | H2O + 30 UDP-N-acetyl-D-galactosamine(2-) + 30 UDPglucose ⇌ minor teichoic acid (acetylgalactosamine glucose phosphate, n=30) + 30 UDP + 30 UMP | cytoplasm | - | - | -
phospho-N-acetylmuramoyl-pentapeptide-transferase (gamma-glutamate) | UDP-N-acetylmuramoyl-L-alanyl-gamma-D-glutamyl-L-lysyl-D-alanyl-D-alanine + Undecaprenyl phosphate → Undecaprenyl-diphospho-N-acetylmuramoyl-L-alanyl-gamma-D-glutamyl-L-lysyl-D-alanyl-D-alanine + UMP | cytoplasm | 2.7.8.13 | BN3282_RS10815 | -
UDP-N-acetylglucosamine-N-acetylmuramyl-(pentapeptide)pyrophosphoryl-undecaprenol N-acetylglucosamine transferase | Undecaprenyl-diphospho-N-acetylmuramoyl-L-alanyl-gamma-D-glutamyl-L-lysyl-D-alanyl-D-alanine + UDP-N-acetyl-alpha-D-glucosamine(2-) → H+ + Undecaprenyl-diphospho-N-acetylmuramoyl-(N-acetylglucosamine)-L-alanyl-gamma-D-glutamyl-L-lysyl-D-alanyl-D-alanine + UDP | cytoplasm | 2.4.1.227 | BN3282_RS05055 | -
glutamine synthetase (uaaGgla) | ATP + Ammonium + Undecaprenyl-diphospho-N-acetylmuramoyl-(N-acetylglucosamine)-L-alanyl-gamma-D-glutamyl-L-lysyl-D-alanyl-D-alanine → ADP + H+ + phosphate + Undecaprenyl-diphospho-N-acetylmuramoyl-(N-acetylglucosamine)-L-alanyl-D-isoglutaminyl-L-lysyl-D-alanyl-D-alanine | cytoplasm | 6.3.1.2 | BN3282_RS07835 | -
phospho-N-acetylmuramoyl-pentapeptide-transferase (meso-2,6-diaminopimelate) | Undecaprenyl phosphate + UDP-N-acetylmuramoyl-L-alanyl-D-glutamyl-meso-2,6-diaminopimeloyl-D-alanyl-D-alanine → Undecaprenyl-diphospho-N-acetylmuramoyl-L-alanyl-D-glutamyl-meso-2,6-diaminopimeloyl-D-alanyl-D-alanine + UMP | cytoplasm | 2.7.8.13 | BN3282_RS10815 | -
UDP-N-acetylglucosamine-N-acetylmuramyl-(pentapeptide)pyrophosphoryl-undecaprenol N-acetylglucosamine transferase | UDP-N-acetyl-alpha-D-glucosamine(2-) + Undecaprenyl-diphospho-N-acetylmuramoyl-L-alanyl-D-glutamyl-meso-2,6-diaminopimeloyl-D-alanyl-D-alanine → H+ + Undecaprenyl-diphospho-N-acetylmuramoyl-(N-acetylglucosamine)-L-ala-D-glu-meso-2,6-diaminopimeloyl-D-ala-D-ala + UDP | cytoplasm | 2.4.1.227 | BN3282_RS05055 | -
glutamine synthetase (uaagmda) | ATP + Ammonium + Undecaprenyl-diphospho-N-acetylmuramoyl-(N-acetylglucosamine)-L-ala-D-glu-meso-2,6-diaminopimeloyl-D-ala-D-ala → ADP + H+ + phosphate + Undecaprenyl-diphospho-N-acetylmuramoyl-(N-acetylglucosamine)-L-alanyl-D-glutaminyl-meso-2,6-diaminopimeloyl-D-alanyl-D-alanine | cytoplasm | 6.3.1.2 | BN3282_RS07835 | -
Peptidoglycan subunit synthesis | Peptidoglycan polymer (n-1 subunits) + H+ + Undecaprenyl-diphospho-N-acetylmuramoyl-(N-acetylglucosamine)-L-ala-D-glu-meso-2,6-diaminopimeloyl-D-ala-D-ala → Peptidoglycan polymer (n subunits) + CO2 + Undecaprenyl diphosphate | cytoplasm | - | BN3282_RS13220 or BN3282_RS13795 | -
undecaprenyl-diphosphatase | H2O + Undecaprenyl diphosphate → H+ + phosphate + Undecaprenyl phosphate | cytoplasm | 3.6.1.27 | BN3282_RS07500 | -
Teichoic acid glucose substituted export | Peptidoglycan polymer (n-1 subunits) + Prenol-45n teichoic acid-glucose substituted ⇌ glycerol teichoic acid (n=45), linked, glucose substituted + Undecaprenyl phosphate | cytoplasm | - | BN3282_RS10250 | -
Teichoic acid unsubstituted export | Peptidoglycan polymer (n-1 subunits) + Prenol-45n teichoic acid ⇌ glycerol teichoic acid (n=45), linked, unsubstituted + Undecaprenyl phosphate | cytoplasm | - | BN3282_RS10250 | -
Polyglycerol-phosphate alpha-glucosyltransferase | Prenol-45n teichoic acid + 45 UDPglucose ⇌ 45 H+ + Prenol-45n teichoic acid-glucose substituted + 45 UDP | cytoplasm | - | - | -
glucosamine-1-phosphate N-acetyltransferase | Acetyl-CoA + D-Glucosamine 1-phosphate → N-Acetyl-D-glucosamine 1-phosphate + CoA + H+ | cytoplasm | 2.3.1.157 | BN3282_RS11090 | -
glutamine synthetase (uaaAgld) | ATP + Ammonium + Undecaprenyl-diphospho-N-acetylmuramoyl-(N-acetylglucosamine)-L-alanyl-D-glutamyl-L-lysyl-D-alanyl-D-alanine → ADP + H+ + phosphate + Undecaprenyl-diphospho-N-acetylmuramoyl-(N-acetylglucosamine)-L-alanyl-D-glutaminyl-L-lysyl-D-alanyl-D-alanine | cytoplasm | 6.3.1.2 | BN3282_RS07835 | -
Hexadecanoyl(palmitoyl)-glycerol-3-phosphate O-acyltransferase | Glycerol 3-phosphate + fa6coa,Iso-C16:0 CoA Isohexadecanoyl-CoA ⇌ 1-hexadecanoyl-sn-glycerol 3-phosphate + CoA | cytoplasm | - | BN3282_RS14335 | -
isoheptadecanoyl-UDP-glucosyltransferase (monoglucosyl) | 1,2-Diisoheptadecanoyl-sn-glycerol + UDPglucose ⇌ H+ + Monoglucosyl-1,2 diisoheptadecanoylglycerol + UDP | cytoplasm | - | BN3282_RS14330 | -
isoheptadecanoyl-UDP-glucosyltransferase (diglucosyl) | Monoglucosyl-1,2 diisoheptadecanoylglycerol + UDPglucose ⇌ Diglucosyl-1,2 diisoheptadecanoylglycerol + H+ + UDP | cytoplasm | - | BN3282_RS14330 | -
isopentadecanoyl-UDP-glucosyltransferase (monoglucosyl) | 1,2-Diisopentadecanoyl-sn-glycerol + UDPglucose ⇌ H+ + Monoglucosyl-1,2 diisopentadecanoylglycerol + UDP | cytoplasm | - | BN3282_RS14330 | -
isopentadecanoyl-UDP-glucosyltransferase (diglucosyl) | Monoglucosyl-1,2 diisopentadecanoylglycerol + UDPglucose ⇌ Diglucosyl-1,2 diisopentadecanoylglycerol + H+ + UDP | cytoplasm | - | BN3282_RS14330 | -
isotetradecanoyl-UDP-glucosyltransferase (monoglucosyl) | 1,2-Diisotetradecanoyl-sn-glycerol + UDPglucose ⇌ H+ + Monoglucosyl-1,2 diisotetradecanoylglycerol + UDP | cytoplasm | - | BN3282_RS14330 | -
isotetradecanoyl-UDP-glucosyltransferase (diglucosyl) | Monoglucosyl-1,2 diisotetradecanoylglycerol + UDPglucose ⇌ Diglucosyl-1,2 diisotetradecanoylglycerol + H+ + UDP | cytoplasm | - | BN3282_RS14330 | -
isohexadecanoyl-UDP-glucosyltransferase (monoglucosyl) | 1,2-Diisohexadecanoyl-sn-glycerol + UDPglucose ⇌ H+ + Monoglucosyl-1,2 diisohexadecanoylglycerol + UDP | cytoplasm | - | BN3282_RS14330 | -
isohexadecanoyl-UDP-glucosyltransferase (diglucosyl) | Monoglucosyl-1,2 diisohexadecanoylglycerol + UDPglucose ⇌ Diglucosyl-1,2 diisohexadecanoylglycerol + H+ + UDP | cytoplasm | - | BN3282_RS14330 | -
murein D,D-carboxypeptidase (murein5px4p) (periplasm) | H2O + two disacharide linked murein units, pentapeptide crosslinked tetrapeptide (A2pm->D-ala) (middle of chain) ⇌ D-alanine + two disacharide linked murein units, tetrapeptide corsslinked tetrapeptide (A2pm->D-ala) (middle of chain) | cytoplasm | - | BN3282_RS06480 or BN3282_RS11995 or BN3282_RS12425 or BN3282_RS04385 or BN3282_RS12405 | -
murein D,D-carboxypeptidase (murein5p4p) (periplasm) | H2O + two linked disacharide pentapeptide and tetrapeptide murein units (uncrosslinked, middle of chain) ⇌ D-alanine + two linked disacharide tetrapeptide murein units (uncrosslinked, middle of chain) | cytoplasm | - | BN3282_RS04385 or BN3282_RS12405 or BN3282_RS12425 or BN3282_RS11995 or BN3282_RS06480 | -
Stearoyl-lipoteichoic acid synthesis n=24 unlinked D-alanine substituted | 24 D-alanine + 24 ATP + Stearoyllipoteichoic acid (n=24), linked, unsubstituted → 24 AMP + 24 H2O + 24 Diphosphate + Stearoyllipoteichoic acid (n=24), linked, D-alanine substituted | cytoplasm | - | - | -
murein D,D-endopeptidase (murein4px4p) (periplasm) | H2O + two disacharide linked murein units, tetrapeptide corsslinked tetrapeptide (A2pm->D-ala) (middle of chain) ⇌ two linked disacharide tetrapeptide murein units (uncrosslinked, middle of chain) | cytoplasm | - | BN3282_RS06480 or BN3282_RS04385 or BN3282_RS12405 or BN3282_RS12425 or BN3282_RS11995 | -
murein D,D-endopeptidase (murein4px4px4p) (periplasm) | H2O + three disacharide linked murein units (tetrapeptide crosslinked tetrapeptide (A2pm->D-ala) & tetrapeptide corsslinked tetrapepti... <Preview truncated at 128 characters> ⇌ three disacharide linked murein units (tetrapeptide crosslinked tetrapeptide (A2pm->D-ala), one uncrosslinked tetrapaptide) (mid... <Preview truncated at 128 characters> | cytoplasm | - | BN3282_RS06480 or BN3282_RS12425 or BN3282_RS11995 or BN3282_RS04385 or BN3282_RS12405 | -
Myristoyl-UDP-glucosyltransferase monoglucosyl | 1,2-Diacyl-sn-glycerol (ditetradecanoyl, n-C14:0) + UDPglucose ⇌ H+ + Monoglucosyl-1,2 dimyristoylglycerol + UDP | cytoplasm | - | BN3282_RS14330 | -
Myristoyl-UDP-glucosyltransferase diglucosyl | Monoglucosyl-1,2 dimyristoylglycerol + UDPglucose ⇌ Diglucosyl-1,2 dimyristoylglycerol + H+ + UDP | cytoplasm | - | BN3282_RS14330 | -
phosphoglucosamine mutase | D-Glucosamine 1-phosphate ⇌ D-Glucosamine 6-phosphate | cytoplasm | 5.4.2.10 | BN3282_RS01110 or BN3282_RS03740 | -
Palmitoyl-UDP-glucosyltransferase monoglucosyl | 1,2-Diacyl-sn-glycerol (dihexadecanoyl, n-C16:0) + UDPglucose ⇌ H+ + Monoglucosyl-1,2 dipalmitoylglycerol + UDP | cytoplasm | - | BN3282_RS14330 | -
Palmitoyl-UDP-glucosyltransferase diglucosyl | Monoglucosyl-1,2 dipalmitoylglycerol + UDPglucose ⇌ Diglucosyl-1,2 dipalmitoylglycerol + H+ + UDP | cytoplasm | - | BN3282_RS14330 | -
Stearoyl-glycerol-3-phosphate O-acyltransferase | Glycerol 3-phosphate + Stearoyl-CoA (n-C18:0CoA) → 1-octadecanoyl-sn-glycerol 3-phosphate + CoA | cytoplasm | - | BN3282_RS14335 | -
Stearoyl-UDP-glucosyltransferase monoglucosyl | 1,2-Diacyl-sn-glycerol (dioctadecanoyl, n-C18:0) + UDPglucose → H+ + Monoglucosyl-1,2 distearoylglycerol + UDP | cytoplasm | - | BN3282_RS14330 | -
Stearoyl-UDP-glucosyltransferase diglucosyl | Monoglucosyl-1,2 distearoylglycerol + UDPglucose → Diglucosyl-1,2 distearoylglycerol + H+ + UDP | cytoplasm | - | BN3282_RS14330 | -
stearoyl-lipoteichoic acid synthesis (n=24), linked, unsubstituted | 24 CDPglycerol + Diglucosyl-1,2 distearoylglycerol ⇌ 24 CMP + 24 H+ + Stearoyllipoteichoic acid (n=24), linked, unsubstituted | cytoplasm | 2.7.8.12 | - | -
Stearoyl-lipoteichoic acsd synthesis n=24 linked glucose substituted | Stearoyllipoteichoic acid (n=24), linked, unsubstituted + 24 UDPglucose ⇌ 24 H+ + Stearoyllipoteichoic acid (n=24), linked, glucose substituted + 24 UDP | cytoplasm | - | - | -
stearoyl-lipoteichoic acid synthesis (n=24), linked, N-acetylglucosamine substituted | Stearoyllipoteichoic acid (n=24), linked, unsubstituted + 24 UDP-N-acetyl-alpha-D-glucosamine(2-) ⇌ 24 H+ + Stearoyllipoteichoic acid (n=24), linked, N-acetyl-D-glucosamine + 24 UDP | cytoplasm | 2.7.8.- | - | -
Tetradecanoyl-CoA(myristoyl)-glycerol-3-phosphate O-acyltransferase | Glycerol 3-phosphate + Tetradecanoyl-CoA (n-C14:0CoA) ⇌ 1-tetradecanoyl-sn-glycerol 3-phosphate + CoA | cytoplasm | - | BN3282_RS14335 | -
dTDP-4-amino-4,6-dideoxy-D-glucose transaminase | dTDP-4-dehydro-6-deoxy-alpha-D-glucose(2-) + L-glutamate → 2-Oxoglutarate + dTDP-4-amino-4,6-dideoxy-D-galactose | cytoplasm | 2.6.1.59 | BN3282_RS10650 | -
UDP-N-acetylmuramoyl-L-alanyl-D-glutamyl-L-lysine:alanyl-D-alanine | D-Alanyl-D-alanine + ATP + UDP-N-acetylmuramoyl-L-alanyl-gamma-D-glutamyl-L-lysine ⇌ ADP + H+ + phosphate + UDP-N-acetylmuramoyl-L-alanyl-gamma-D-glutamyl-L-lysyl-D-alanyl-D-alanine | cytoplasm | - | BN3282_RS01850 | -
UDP-N-acetylenolpyruvoylglucosamine reductase | H+ + NADPH + UDP-N-acetyl-3-O-(1-carboxyvinyl)-D-glucosamine → NADP+ + UDP-N-acetylmuramate | cytoplasm | 1.1.1.158 | BN3282_RS03370 | -
UDP-N-acetylmuramoyl-L-alanine synthetase | L-alanine + ATP + UDP-N-acetylmuramate → ADP + H+ + phosphate + UDP-N-acetylmuramoyl-L-alanine | cytoplasm | 6.3.2.8 | BN3282_RS03620 | -
UDP-N-acetylmuramoyl-L-alanyl-D-glutamate synthetase | ATP + D-Glutamate + UDP-N-acetylmuramoyl-L-alanine → ADP + H+ + phosphate + UDP-N-acetylmuramoyl-L-alanyl-D-glutamate | cytoplasm | 6.3.2.9 | BN3282_RS10820 | -
UDP-N-acetylmuramoyl-L-alanyl-D-glutamyl-meso-2,6-diaminopimelate synthetase | meso-2,6-Diaminoheptanedioate + ATP + UDP-N-acetylmuramoyl-L-alanyl-D-glutamate → ADP + H+ + phosphate + UDP-N-acetylmuramoyl-L-alanyl-D-gamma-glutamyl-meso-2,6-diaminopimelate | cytoplasm | 6.3.2.13 | BN3282_RS00525 | -
UDP-N-acetylmuramoyl-L-alanyl-D-glutamyl-meso-2,6-diaminopimeloyl-D-alanyl-D-alanine synthetase | D-Alanyl-D-alanine + ATP + UDP-N-acetylmuramoyl-L-alanyl-D-gamma-glutamyl-meso-2,6-diaminopimelate → ADP + H+ + phosphate + UDP-N-acetylmuramoyl-L-alanyl-D-glutamyl-meso-2,6-diaminopimeloyl-D-alanyl-D-alanine | cytoplasm | 6.3.2.15 | BN3282_RS01850 | -